Organism: Frigidibacter mobilis. Proteins placed by automatic annotation (unreviewed entries).

Sub-pathway: S-adenosyl-L-methionine from L-methionine
Step 1 of 1: methionine adenosyltransferase (EC 2.5.1.6). Genes: metK (AKL17_0885, A0A159Z285)
  L-methionine + ATP + H2O = S-adenosyl-L-methionine + phosphate + diphosphate [RHEA:21080]

Pathway: S-adenosyl-L-methionine biosynthesis (amino-acid biosynthesis) in Frigidibacter mobilis.
